NAD(+) biosynthesis in Rubrivivax gelatinosus IL144

Class: Cofactor biosynthesis. Proteins placed by automatic annotation (unreviewed entries).

Sub-pathway: iminoaspartate from L-aspartate (oxidase route)
Step 1 of 1: L-aspartate oxidase (EC 1.4.3.16). Genes: nadB (RGE_32460, I0HU98)
  L-aspartate + O2 = iminosuccinate + H2O2 [RHEA:25876]

Sub-pathway: nicotinate D-ribonucleotide from nicotinate
Step 1 of 1: nicotinate phosphoribosyltransferase (EC 6.3.4.21). Genes: pncB (RGE_36310, I0HVD3)
  5-phospho-alpha-D-ribose 1-diphosphate + nicotinate + ATP + H2O = nicotinate beta-D-ribonucleotide + ADP + phosphate + diphosphate [RHEA:36163]

Sub-pathway: deamido-NAD(+) from nicotinate D-ribonucleotide
Step 1 of 1: nicotinate-nucleotide adenylyltransferase (EC 2.7.7.18). Genes: nadD (RGE_38510, I0HW03)
  nicotinate beta-D-ribonucleotide + ATP + H(+) = deamido-NAD(+) + diphosphate [RHEA:22860]

Sub-pathway: NAD(+) from deamido-NAD(+) (L-Gln route)
Step 1 of 1: NAD(+) synthase (glutamine-hydrolyzing) (EC 6.3.5.1). Genes: nadE (RGE_28150, I0HT17)
  deamido-NAD(+) + L-glutamine + ATP + H2O = L-glutamate + AMP + diphosphate + NAD(+) + H(+) [RHEA:24384]

Sub-pathway: quinolinate from L-kynurenine
Step 2 of 3: kynureninase (EC 3.7.1.3). Genes: kynU (RGE_13220, I0HNS6)
  3-hydroxy-L-kynurenine + H2O = 3-hydroxyanthranilate + L-alanine + H(+) [RHEA:25143]
  L-kynurenine + H2O = anthranilate + L-alanine + H(+) [RHEA:16813]

Not placed at a step:
Other members. Genes: nadA (RGE_32420, I0HU94), nadC (RGE_32430, I0HU95)
